One subsystem of AGORA2 Helicobacter cinaedi CCUG 18818, a genome-scale metabolic model of Helicobacter cinaedi CCUG 18818, version 2.01: 3 reactions and 3 genes.
Reactions are grouped by the subsystem they have in other AGORA2 strains.

1. glutamate racemase, EC 5.1.1.3
   D-Glutamate <-> L-glutamate  (cytoplasm)
   Genes: 537971.5.1346.peg

2. Glutamine Synthetase, EC 6.3.1.2
   ATP + L-glutamate + Ammonium -> ADP + L-glutamine + proton + hydrogenphosphate  (cytoplasm)
   Genes: 537971.5.1854_18.peg

3. glutamate dehydrogenase (NADP), EC 1.4.1.4
   L-glutamate + Water + Nicotinamide adenine dinucleotide phosphate <-> 2-Oxoglutarate + proton + Nicotinamide adenine dinucleotide phosphate - reduced + Ammonium  (cytoplasm)
   Genes: 537971.5.248_8.peg

Genes: 537971.5.1854_18.peg, 537971.5.248_8.peg, 537971.5.1346.peg

Subsystem: Glutamate metabolism